MapMan bin: RNA biosynthesis > RNA polymerase II-dependent transcription > transcription elongation > SPT4-SPT5 transcription elongation complex > component SPT4
Species: Phyllostachys edulis
Database: MapMan bin assignment (PLAZA 5.0)
Identifier: 15.3.5.3.1
Parent bin: RNA biosynthesis > RNA polymerase II-dependent transcription > transcription elongation > SPT4-SPT5 transcription elongation complex

Genes assigned to this bin (2):
- PH02Gene18223
- PH02Gene40722
